Pathway: Butanoate metabolism - Trichogramma pretiosum
KEGG pathway tpre00650
Organism: Trichogramma pretiosum (Eukaryotes > Animals > Insects > Hymenoptera)
The steps and any description are KEGG's general ones. This genome's genes are matched to them by orthology.
Class: Metabolism > Carbohydrate metabolism

## GABA (gamma-Aminobutyrate) shunt (module M00027, complete in this genome)
1) L-Glutamate => 4-Aminobutanoate. L-Glutamate <=> 4-Aminobutanoate + CO2 (R00261, EC 4.1.1.15). Catalysed by glutamate decarboxylase: Gad1 (106655214).
2) 4-Aminobutanoate <=> Succinate semialdehyde. 4-Aminobutanoate + 2-Oxoglutarate <=> Succinate semialdehyde + L-Glutamate (R01648, EC 2.6.1.19). Catalysed by 4-aminobutyrate aminotransferase / (S)-3-amino-2-methylpropionate transaminase: Gabat (106649779).
3) Succinate semialdehyde => Succinate. Succinate semialdehyde + NAD+ + H2O <=> Succinate + NADH + H+ (R00713, EC 1.2.1.24). Catalysed by succinate-semialdehyde dehydrogenase: Ssadh (106658744).

## Ketone body biosynthesis, acetyl-CoA => acetoacetate/3-hydroxybutyrate/acetone (module M00088, partly present)
1) Acetyl-CoA <=> Acetoacetyl-CoA. 2 Acetyl-CoA <=> CoA + Acetoacetyl-CoA (R00238, EC 2.3.1.9). Catalysed by acetyl-CoA C-acetyltransferase: Acat1 (106653083), Acat2 (106657183).
2) Acetoacetyl-CoA + Acetyl-CoA => (S)-3-Hydroxy-3-methylglutaryl-CoA. (S)-3-Hydroxy-3-methylglutaryl-CoA + CoA <=> Acetyl-CoA + H2O + Acetoacetyl-CoA (R01978, EC 2.3.3.10). Catalysed by hydroxymethylglutaryl-CoA synthase: Hmgs (106648402).
3) (S)-3-Hydroxy-3-methylglutaryl-CoA => Acetoacetate + Acetyl-CoA. (S)-3-Hydroxy-3-methylglutaryl-CoA <=> Acetyl-CoA + Acetoacetate (R01360, EC 4.1.3.4). Catalysed by hydroxymethylglutaryl-CoA lyase: Hmgcl (106658255).
4) Acetoacetate <=> (R)-3-Hydroxybutanoate. (R)-3-Hydroxybutanoate + NAD+ <=> Acetoacetate + NADH + H+ (R01361, EC 1.1.1.30). Catalysed by 3-hydroxybutyrate dehydrogenase: 106655912.
5) From the product of step 3: Acetoacetate => Acetone. Reaction R01366. No gene is listed for this step.

## Further reactions
- Acetoacetate <=> Acetoacetyl-CoA. Succinyl-CoA + Acetoacetate <=> Succinate + Acetoacetyl-CoA (R00410, EC 2.8.3.5). Catalysed by 3-oxoacid CoA-transferase: SCOT (106656370).
- Butanoyl-CoA => Crotonoyl-CoA. Butanoyl-CoA + FAD <=> FADH2 + Crotonoyl-CoA (R01175, EC 1.3.8.1). Catalysed by butyryl-CoA dehydrogenase: Arc42 (106654163).
- Crotonoyl-CoA <=> (S)-3-Hydroxybutanoyl-CoA. (S)-3-Hydroxybutanoyl-CoA <=> Crotonoyl-CoA + H2O (R03026, EC 4.2.1.17). Catalysed by enoyl-CoA hydratase: Echs1 (106657884); enoyl-CoA hydratase / long-chain 3-hydroxyacyl-CoA dehydrogenase: Mtpalpha (106653983).
- 2-Oxoglutarate => 2-Hydroxyglutarate. 2-Hydroxyglutarate + FAD <=> 2-Oxoglutarate + FADH2 (R03534, EC 1.1.99.2). Catalysed by 2-hydroxyglutarate dehydrogenase: L2HGDH (106657515), 106651314.

## Modules complete in this genome
- GABA (gamma-Aminobutyrate) shunt (M00027)
